Organism: Sulfitobacter brevis. Proteins placed by automatic annotation (unreviewed entries).

Member: trehalose-phosphatase (EC 3.1.3.12). Genes: SAMN04488523_104124 (A0A1I1WSR6)
  alpha,alpha-trehalose 6-phosphate + H2O = alpha,alpha-trehalose + phosphate [RHEA:23420]

Pathway: trehalose biosynthesis (glycan biosynthesis) in Sulfitobacter brevis.
